beta-Alanine metabolism - Manihot esculenta (cassava)
KEGG pathway mesc00410
Organism: Manihot esculenta (cassava) (Eukaryotes > Plants > Eudicots > Spurge family)
Genes are placed on KEGG's reference pathway by orthology. The organism may not use every step.
Class: Metabolism > Metabolism of other amino acids

## Pyrimidine degradation, uracil => beta-alanine, thymine => 3-aminoisobutanoate (module M00046, complete in this genome)
1) Uracil <=> 5,6-Dihydrouracil. 5,6-Dihydrouracil + NADP+ <=> Uracil + NADPH + H+ (R00978, EC 1.3.1.2). Catalysed by dihydropyrimidine dehydrogenase (NADP+): 110617610.
2) 5,6-Dihydrouracil <=> 3-Ureidopropionate. 5,6-Dihydrouracil + H2O <=> 3-Ureidopropionate (R02269, EC 3.5.2.2). Catalysed by dihydropyrimidinase: 110609499.
3) 3-Ureidopropionate <=> beta-Alanine. 3-Ureidopropionate + H2O <=> beta-Alanine + CO2 + Ammonia (R00905, EC 3.5.1.6). Catalysed by beta-ureidopropionase: 110619656.
4) New starting compound: Thymine => (R)-5,6-Dihydrothymine. (R)-5,6-Dihydrothymine + NADP+ <=> Thymine + NADPH + H+ (R01415, EC 1.3.1.2). Catalysed by dihydropyrimidine dehydrogenase (NADP+): 110617610.
5) (R)-5,6-Dihydrothymine => (R)-3-Ureidoisobutyrate. (R)-5,6-Dihydrothymine + H2O <=> (R)-3-Ureidoisobutyrate (R03055, EC 3.5.2.2). Catalysed by dihydropyrimidinase: 110609499.
6) (R)-3-Ureidoisobutyrate => (R)-3-Amino-2-methylpropanoate. (R)-3-Ureidoisobutyrate + H2O <=> (R)-3-Amino-2-methylpropanoate + CO2 + Ammonia (R04666, EC 3.5.1.6). Catalysed by beta-ureidopropionase: 110619656.

## Malonate semialdehyde pathway, propanoyl-CoA => acetyl-CoA (module M00013, partly present)
1) Propanoyl-CoA <=> Propenoyl-CoA. Propanoyl-CoA + Oxygen <=> Propenoyl-CoA + Hydrogen peroxide (R12356, EC 1.3.3.6). Catalysed by acyl-CoA oxidase: 110621130, 110609551, 110628313, 110628500, 110609259.
2) Propenoyl-CoA <=> 3-Hydroxypropionyl-CoA. 3-Hydroxypropionyl-CoA <=> Propenoyl-CoA + H2O (R03045, EC 4.2.1.17). Catalysed by enoyl-CoA hydratase: 110624090.
3) 3-Hydroxypropionyl-CoA <=> 3-Hydroxypropanoate. 3-Hydroxypropanoate + CoA <=> 3-Hydroxypropionyl-CoA + H2O (R03158, EC 3.1.2.4). Catalysed by 3-hydroxyisobutyryl-CoA hydrolase: 110617013, 110611770, 110616327, 110600753, 110625311, 110603833, 110608264, 110617014, 110617874.
4) 3-Hydroxypropanoate <=> 3-Oxopropanoate. 3-Hydroxypropanoate + NAD+ <=> 3-Oxopropanoate + NADH + H+ (R01608, EC 1.1.1.59). Catalysed by 3-hydroxyisobutyrate/3-hydroxypropionate dehydrogenase: 110600137.
5) 3-Oxopropanoate => Acetyl-CoA. 3-Oxopropanoate + CoA + NAD+ <=> Acetyl-CoA + CO2 + NADH + H+ (R00705, EC 1.2.1.18, 1.2.1.27). Catalysed by malonate-semialdehyde dehydrogenase (acetylating) / methylmalonate-semialdehyde dehydrogenase: 110623864, 110630327, 110619537, 110624882. Alternatively: 3-Oxopropanoate + CoA + NADP+ <=> Acetyl-CoA + CO2 + NADPH + H+ (R00706, EC 1.2.1.18). Catalysed by malonate-semialdehyde dehydrogenase (acetylating) / methylmalonate-semialdehyde dehydrogenase: 110623864, 110630327, 110619537, 110624882.

## Further reactions
  beta-Alanine => Pantothenate. ATP + (R)-Pantoate + beta-Alanine <=> AMP + Diphosphate + Pantothenate (R02473, EC 6.3.2.1). Catalysed by pantoate--beta-alanine ligase: 110628136.
  L-Aspartate => beta-Alanine. L-Aspartate <=> beta-Alanine + CO2 (R00489, EC 4.1.1.15). Catalysed by glutamate decarboxylase: 110627790, 110600044, 110617772, 110609211, 110604540.
  Malonyl-CoA => Acetyl-CoA. Malonyl-CoA <=> Acetyl-CoA + CO2 (R00233, EC 4.1.1.9). Catalysed by malonyl-CoA decarboxylase: 110605321.
  Spermine => Spermidine + 3-Aminopropanal. Spermine + Oxygen + H2O <=> Spermidine + 3-Aminopropanal + Hydrogen peroxide (R09076, EC 1.5.3.16, 1.5.3.17). Catalysed by spermine oxidase: 110603148, 110610333; polyamine oxidase: 110631271, 110618419, 110616473, 110624143; polyamine oxidase: 110608659, 110600153, 110604601.
  3-Aminopropanal => beta-Alanine. 3-Aminopropanal + NAD+ + H2O <=> beta-Alanine + NADH + H+ (R00904, EC 1.2.1.3). Catalysed by aldehyde dehydrogenase (NAD+): 110599857, 110628642, 110630855, 110617055, 110607120, 110605062, 110606159, 110606016, 110630203; aldehyde dehydrogenase family 7 member A1: 110613709, 110626659, 110626662.
  Spermidine => 1,3-Diaminopropane + 4-Aminobutyraldehyde. Spermidine + Oxygen + H2O <=> 1,3-Diaminopropane + 4-Aminobutyraldehyde + Hydrogen peroxide (R01914, EC 1.5.3.14). Catalysed by polyamine oxidase: 110631271, 110618419, 110616473, 110624143.
  4-Aminobutyraldehyde => 4-Aminobutanoate. 4-Aminobutyraldehyde + NAD+ + H2O <=> 4-Aminobutanoate + NADH + H+ (R02549, EC 1.2.1.3). Catalysed by aldehyde dehydrogenase (NAD+): 110599857, 110628642, 110630855, 110617055, 110607120, 110605062, 110606159, 110606016, 110630203; aldehyde dehydrogenase family 7 member A1: 110613709, 110626659, 110626662.
  1,3-Diaminopropane => 3-Aminopropanal. 1,3-Diaminopropane + Oxygen + H2O <=> 3-Aminopropanal + Ammonia + Hydrogen peroxide (R03139, EC 1.4.3.21). Catalysed by primary-amine oxidase: 110599894, 110610728, 110609489, 110628926, 110628686, 110601188, 110602601, 110617532.
  Spermidine => 3-Aminopropanal. Spermidine + Oxygen + H2O <=> Putrescine + 3-Aminopropanal + Hydrogen peroxide (R09077, EC 1.5.3.17). Catalysed by polyamine oxidase: 110608659, 110600153, 110604601.

## Modules complete in this genome
  Pyrimidine degradation, uracil => beta-alanine, thymine => 3-aminoisobutanoate (M00046)
